A KEGG organism pathway
Organism: Novilysobacter avium (Prokaryotes > Bacteria > other Gammaproteobacteria > Novilysobacter)
Genes are placed on KEGG's reference pathway by orthology. The organism may not use every step.

Reactions:
  L-Selenocysteine => L-Alanine + Hydrogen selenide. L-Selenocysteine + Reduced acceptor <=> Hydrogen selenide + L-Alanine + Acceptor (R03599, EC 4.4.1.16). Catalysed by cysteine desulfurase / selenocysteine lyase: INQ42_04125.
  Selenate => Adenylyl selenate. ATP + Selenate <=> Diphosphate + Adenylyl selenate (R04929, EC 2.7.7.4). Catalysed by bifunctional enzyme CysN/CysC: cysN (INQ42_10525); sulfate adenylyltransferase subunit 2: cysD (INQ42_10520).
  Se-Methyl-L-selenocysteine => Methaneselenol. Se-Methyl-L-selenocysteine + H2O <=> Pyruvate + Ammonia + Methaneselenol (R09366, EC 4.4.1.1). Catalysed by cystathionine gamma-lyase: INQ42_10675.
  L-Selenocysteine => L-Selenocystathionine. O-Phosphorylhomoserine + L-Selenocysteine <=> L-Selenocystathionine + Orthophosphate (R04944, EC 2.5.1.48). Catalysed by cystathionine gamma-synthase: metB (INQ42_09800).
  Selenohomocysteine => L-Selenomethionine. Selenohomocysteine + 5-Methyltetrahydropteroyltri-L-glutamate <=> L-Selenomethionine + Tetrahydropteroyltri-L-glutamate (R09365, EC 2.1.1.13). Catalysed by 5-methyltetrahydrofolate--homocysteine methyltransferase: metH (INQ42_07370).
  L-Selenomethionine => Methaneselenol. L-Selenomethionine + H2O <=> Methaneselenol + Ammonia + 2-Oxobutanoate (R04770, EC 4.4.1.1, 4.4.1.11). Catalysed by cystathionine gamma-lyase: INQ42_10675; methionine-gamma-lyase: INQ42_06835.
  L-Selenomethionine => Selenomethionyl-tRNA(Met). ATP + L-Selenomethionine + tRNA(Met) <=> AMP + Diphosphate + Selenomethionyl-tRNA(Met) (R04773, EC 6.1.1.10). Catalysed by methionyl-tRNA synthetase: metG (INQ42_08115).
  L-Selenocysteine => L-Selenocystathionine. O-Succinyl-L-homoserine + L-Selenocysteine <=> L-Selenocystathionine + Succinate (R04946, EC 2.5.1.48). Catalysed by cystathionine gamma-synthase: metB.
  Selenite => Hydrogen selenide. Hydrogen selenide + 3 NADP+ + 3 H2O <=> Selenite + 3 NADPH + 5 H+ (R03596, EC 1.8.1.9). Catalysed by thioredoxin reductase (NADPH): trxB (INQ42_06415), INQ42_06640.
  Methylselenic acid => Methaneselenol. 2 NADPH + 2 H+ + Methylselenic acid <=> 2 NADP+ + 2 H2O + Methaneselenol (R09372, EC 1.8.1.9). Catalysed by thioredoxin reductase (NADPH): trxB, INQ42_06640.

Name of this pathway: Selenocompound metabolism - Novilysobacter avium
KEGG pathway lavi00450
Class: Metabolism > Metabolism of other amino acids
